Glycosylphosphatidylinositol-anchor biosynthesis in Thalassarche chlororhynchos

Class: Glycolipid biosynthesis. Proteins placed by automatic annotation (unreviewed entries).

Member: phosphatidylinositol N-acetylglucosaminyltransferase (EC 2.4.1.198). Genes: Piga (THACHL_R10418, A0A7L3J9X2)
  a 1,2-diacyl-sn-glycero-3-phospho-(1D-myo-inositol) + UDP-N-acetyl-alpha-D-glucosamine = a 6-(N-acetyl-alpha-D-glucosaminyl)-1-(1,2-diacyl-sn-glycero-3-phospho)-1D-myo-inositol + UDP + H(+) [RHEA:14789]
Other members. Genes: Pigu (THACHL_R08795, A0A7L3IYZ0), Pigf (THACHL_R09638, A0A7L3J2J5), Pigl (THACHL_R03528, A0A7L3J7B8), Pigm (THACHL_R03627, A0A7L3JBB5), Pigx (THACHL_R04882, A0A7L3JDP9), Pigw (THACHL_R07234, A0A7L3JGR2), Pigh (THACHL_R09633, A0A7L3JKG4), Pigc (THACHL_R01153, A0A7L3JKS9), Pign (THACHL_R09552, A0A7L3JMT3), Pigp (THACHL_R02257, A0A7L3JQA6)
